(R)-pantothenate biosynthesis in Tsukamurella spumae

Class: Cofactor biosynthesis. Proteins placed by automatic annotation (unreviewed entries).

Sub-pathway: (R)-pantoate from 3-methyl-2-oxobutanoate
Step 1 of 2: 3-methyl-2-oxobutanoate hydroxymethyltransferase (EC 2.1.2.11). Genes: panB (HF999_18425, A0A846X5J7)
  (6R)-5,10-methylene-5,6,7,8-tetrahydrofolate + 3-methyl-2-oxobutanoate + H2O = 2-dehydropantoate + (6S)-5,6,7,8-tetrahydrofolate [RHEA:11824]
Step 2 of 2: 2-dehydropantoate 2-reductase (EC 1.1.1.169). Genes: HF999_06345 (A0A846X0F7)
  (R)-pantoate + NADP(+) = 2-dehydropantoate + NADPH + H(+) [RHEA:16233]

Sub-pathway: beta-alanine from L-aspartate
Step 1 of 1: aspartate 1-decarboxylase (EC 4.1.1.11). Genes: panD (HF999_01905, A0A846WVT6)
  L-aspartate + H(+) = beta-alanine + CO2 [RHEA:19497]

Sub-pathway: (R)-pantothenate from (R)-pantoate and beta-alanine
Step 1 of 1: pantoate--beta-alanine ligase (AMP-forming) (EC 6.3.2.1). Genes: panC (HF999_01900, A0A846WYN9)
  (R)-pantoate + beta-alanine + ATP = (R)-pantothenate + AMP + diphosphate + H(+) [RHEA:10912]
